Organism: Prasinoderma coloniale
Source: MapMan bin assignment (PLAZA 5.0)

Genes assigned to this bin (1):
- PRCOL_00000902

MapMan bin: Carbohydrate metabolism > starch metabolism > degradation > phosphorylation > phosphoglucan, water dikinase (PWD)
Identifier: 3.2.3.1.2
Parent bin: Carbohydrate metabolism > starch metabolism > degradation > phosphorylation
